Organism: Pogonomyrmex barbatus. Proteins placed by automatic annotation (unreviewed entries).

Sub-pathway: CTP from UDP
Step 2 of 2: CTP synthase (glutamine hydrolyzing) (EC 6.3.4.2). Genes: LOC105425216 (A0A6I9W012)
  UTP + L-glutamine + ATP + H2O = CTP + L-glutamate + ADP + phosphate + 2 H(+) [RHEA:26426]

Pathway: CTP biosynthesis via de novo pathway (pyrimidine metabolism) in Pogonomyrmex barbatus.
